One subsystem of Gut microbiome atlas model msp_0717, a genome-scale metabolic model of unclassified Ruminococcus (metagenomic species pangenome msp_0717): 5 reactions.
The model file names no subsystems; reactions are grouped by the subsystem or pathway that their identifiers have in BiGG, VMH, KEGG or MetaCyc, so a group may be only a fragment of its pathway.

1. ATP:D-fructose-6-phosphate 1-phosphotransferase, EC 2.7.1.11
   ATP + D-fructose-6-phosphate → ADP + D-fructose-1,6-bisphosphate  (cytosol)

2. D-Fructose-1,6-bisphosphate D-glyceraldehyde-3-phosphate-lyase, EC 4.1.2.13
   D-fructose-1,6-bisphosphate ⇌ Glycerone-phosphate + Glyceraldehyde3-phosphate  (cytosol)

3. Hydrogen:(acceptor) oxidoreductase, EC 1.12.98.1
   Coenzyme F420 + H2 → Reduced coenzyme F420  (cytosol)

4. carbon-monoxide,water:ferredoxin oxidoreductase, EC 1.2.7.4
   H2O + CO + Oxidizedferredoxin ⇌ CO2 + 3 H+ + Reducedferredoxin  (cytosol)

5. rxn07849, EC 1.2.99.5
   H2O + Formylmethanofuran ⇌ Formate + Methanofuran  (cytosol)

Subsystem: Methane metabolism